A KEGG organism pathway
Organism: Microbacterium betulae (Prokaryotes > Bacteria > Actinomycetota > Microbacterium)
The steps and any description are KEGG's general ones. This genome's genes are matched to them by orthology.

[Genes]
N8K70_07270: ATP-dependent DNA helicase [K03657; EC 5.6.2.4]
N8K70_07285: ATP-dependent helicase [K03657; EC 5.6.2.4]
N8K70_12450: 3'-5' exonuclease [K03657; EC 5.6.2.4]
xseA (N8K70_06880): (GenBank) exodeoxyribonuclease VII large subunit [K03601; EC 3.1.11.6]
N8K70_06875: exodeoxyribonuclease VII small subunit [K03602; EC 3.1.11.6]
N8K70_00900: single-stranded DNA-binding protein [K03111]
N8K70_07830: single-stranded DNA-binding protein [K03111]
N8K70_11205: single-stranded DNA-binding protein [K03111]
dnaE (N8K70_10585): (GenBank) DNA polymerase III subunit alpha [K02337; EC 2.7.7.7]
dnaN (N8K70_17045): (GenBank) DNA polymerase III subunit beta [K02338; EC 2.7.7.7]
N8K70_05115: DNA polymerase III subunit gamma and tau [K02343; EC 2.7.7.7]
N8K70_08390: DNA polymerase III subunit delta [K02340; EC 2.7.7.7]
N8K70_05285: DNA polymerase III subunit delta' [K02341; EC 2.7.7.7]
N8K70_00710: exonuclease domain-containing protein [K02342; EC 2.7.7.7]
N8K70_06915: 3'-5' exonuclease [K02342; EC 2.7.7.7]
N8K70_07350: exonuclease domain-containing protein [K02342; EC 2.7.7.7]
ligA (N8K70_09130): (GenBank) NAD-dependent DNA ligase LigA [K01972; EC 6.5.1.2]
N8K70_03765: DNA adenine methylase [K06223; EC 2.1.1.72]

The pathway described above: Mismatch repair - Microbacterium betulae
KEGG pathway mbet03430
Class: Genetic Information Processing > Replication and repair
